Polypeptide chain elongation in Corynebacterium qintianiae

Class: Protein biosynthesis. Proteins placed by automatic annotation (unreviewed entries).

Other members. Genes: efp (G7Y29_05900, A0A7T0PF41)
